Glycolate biosynthesis in endosymbiont of Tevnia jerichonana (vent Tica)

Class: Organic acid metabolism. Proteins placed by automatic annotation (unreviewed entries).

Sub-pathway: glycolate from 2-phosphoglycolate
Step 1 of 1: phosphoglycolate phosphatase (EC 3.1.3.18). Genes: gph2 (TevJSym_ag00460, G2FDY4)
  2-phosphoglycolate + H2O = glycolate + phosphate [RHEA:14369]
